CTP biosynthesis via salvage pathway in Henningerozyma blattae CBS 6284

Class: Pyrimidine metabolism. Proteins placed by automatic annotation (unreviewed entries).

Sub-pathway: CTP from cytidine
Step 1 of 3: uridine/cytidine kinase (EC 2.7.1.48). Genes: TBLA0A06720 (TBLA_0A06720, I2GWG2)
  uridine + ATP = UMP + ADP + H(+) [RHEA:16825]
  cytidine + ATP = CMP + ADP + H(+) [RHEA:24674]
